AGORA2 Hafnia alvei BIDMC 31: genome-scale metabolic model of Hafnia alvei BIDMC 31 (version 2.01)
AGORA2 reconstructs the metabolism of human-associated microbes: drafts from KBase/ModelSEED refined with the DEMETER pipeline (Heinken et al. 2023, PMID 36658342).

The model has 2114 reactions, 1690 metabolites and 1060 genes. Metabolites by compartment: cytoplasm 1274, extracellular 208, periplasm 208.
Reactions are grouped by the subsystem they have in other AGORA2 strains.

Subsystems (reactions, genes):
- Transport, periplasmatic: 459, 0
- Glycerophospholipid metabolism: 235, 35
- Exchange/demand reaction: 222, 101
- Fatty acid synthesis: 138, 21
- Nucleotide interconversion: 76, 56
- Cell wall biosynthesis: 39, 29
- Arginine and proline metabolism: 38, 57
- Vitamin B12 metabolism: 38, 27
- Glycolysis/gluconeogenesis: 36, 59
- Valine, leucine, and isoleucine metabolism: 32, 35
- Lipopolysaccharide biosynthesis: 30, 19
- Methionine and cysteine metabolism: 29, 32
- Pyruvate metabolism: 29, 42
- Pentose phosphate pathway: 27, 41
- Phenylalanine metabolism: 26, 34
- Respiration: 26, 15
- Glycine, serine, alanine, and threonine metabolism: 25, 42
- Folate metabolism: 24, 19
- Starch and sucrose metabolism: 24, 23
- Pyrimidine synthesis: 24, 23
- Citric acid cycle: 23, 39
- Pentose and glucuronate interconversions: 23, 31
- Fructose and mannose metabolism: 21, 28
- Histidine metabolism: 19, 24
- Ubiquinone and other terpenoid-quinone biosynthesis: 18, 20
- Peptide metabolism: 18, 8
- Tyrosine metabolism: 17, 32
- NAD metabolism: 17, 19
- Pyrimidine catabolism: 17, 16
- Glyoxylate and dicarboxylate metabolism: 16, 30
- Lysine metabolism: 15, 13
- Propanoate metabolism: 14, 26
- Aminosugar metabolism: 14, 19
- Terpenoid backbone biosynthesis: 14, 8
- CoA synthesis: 13, 12
- Butanoate metabolism: 13, 17
- Purine catabolism: 13, 15
- Purine synthesis: 13, 13
- Alanine and aspartate metabolism: 13, 25
- Vitamin B2 metabolism: 13, 14
- Vitamin B6 metabolism: 12, 13
- Tryptophan metabolism: 12, 14
- Galactose metabolism: 12, 17
- Benzoate degradation: 11, 17
- Inositol phosphate metabolism: 10, 12
- Glutathione metabolism: 9, 16
- Glutamate metabolism: 9, 13
- Fatty acid oxidation: 9, 13
- Biotin metabolism: 9, 11
- Heme synthesis: 9, 8
- Thiamine metabolism: 8, 10
- Ascorbate and aldarate metabolism: 7, 8
- Urea cycle: 7, 8
- Sulfur metabolism: 7, 11
- Plant polysaccharide degradation: 6, 2
- Unassigned: 6, 15
- Cholesterol metabolism: 5, 5
- Drug metabolism: 5, 0
- Beta-alanine metabolism: 4, 9
- Nucleotide salvage pathway: 4, 4
- Others: 4, 8
- Naphthalene degradation: 4, 3
- Methane metabolism: 3, 5
- Tetrahydrobiopterin metabolism: 3, 3
- Nitrogen metabolism: 3, 2
- Selenoamino acid metabolism: 3, 4
- ROS detoxification: 3, 7
- Polycyclic aromatic hydrocarbon degradation: 2, 1
- Aminobenzoate degradation: 2, 2
- Biosynthesis of siderophore group nonribosomal peptides: 2, 5
- Nucleotide sugar metabolism: 2, 3
- tRNA Charging: 2, 2
- Miscellaneous: 2, 5
- Squalene and cholesterol synthesis: 2, 2
- Transport: 2, 0
- CoA catabolism: 2, 3
- Vitamin A metabolism: 2, 6
- Phosphonate and phosphinate metabolism: 1, 1
- O-glycan degradation: 1, 3
- Aminophosphonate metabolism: 1, 1
- Oxidative phosphorylation: 1, 2
- Lipoate metabolism: 1, 3
- Carbon fixation in photosynthetic organisms: 1, 1
- Steroid metabolism: 1, 2
- Bile acid synthesis: 1, 5
- Reactions with no subsystem: 1, 0

Biomass reaction biomass413: 0.0030965 10-Formyltetrahydrofolate + 0.0030965 2-Demethylmenaquinone 8 + 0.0030965 5-Methyltetrahydrofolate + 0.0030965 acyl carrier protein + 0.025011 Peptidoglycan polymer (n subunits) + 0.0030965 Adenosylcobalamin + 0.42793 L-alanine + 0.0030965 S-Adenosyl-L-methionine + 0.2467 L-arginine + 0.20083 L-asparagine + 0.20083 L-aspartate + 40.1102 ATP + 0.0030965 calcium(2+) + 0.0030965 Chloride + 0.010648 cardiolipin (tetraoctadecanoyl, n-C18:0) + 0.010648 cardiolipin (14-methyl-hexadecanoyl, anteiso-C17) + 0.010648 cardiolipin (15-methyl-hexadecanoyl, iso-C17) + 0.0030965 Coenzyme A + 0.0030965 Co2+ + 0.025011 core oligosaccharide lipid A + 0.084104 CTP + 0.0030965 Cu2+ + 0.076146 L-cysteine + 0.013668 dATP + 0.018371 dCTP + 0.018371 dGTP + DNA replication + 0.02504 dTDP-L-rhamnose + 0.013668 dTTP + 0.0030965 Flavin adenine dinucleotide oxidized + 0.0030965 Fe2+ + 0.0030965 Fe3+ + 0.21909 L-glutamine + 0.21909 L-glutamate + 0.50987 Glycine + 0.0030965 Reduced glutathione + 0.13541 GTP + 35.5403 Water + 0.079264 L-histidine + 0.2418 L-isoleucine + 0.0030965 potassium + 0.02504 KDO(2)-lipid IV(A) with laurate + 0.37539 L-leucine + 0.28544 L-lysine + 0.1278 L-methionine + 0.0030965 magnesium + 0.0030965 Mn2+ + 0.0030965 Menaquinone 8 + 0.0030965 Nicotinamide adenine dinucleotide + 0.0030965 Nicotinamide adenine dinucleotide phosphate + 0.010648 phosphatidylethanolamine (dioctadecanoyl, n-C18:0) + 0.010648 Phosphatidylethanolamine (14-methyl-hexadecanoyl, anteiso-C17) + 0.010648 Phosphatidylethanolamine (15-methyl-hexadecanoyl, iso-C17) + 0.010648 Phosphatidylglycerol (dioctadecanoyl, n-C18:0) + 0.010648 Phosphatidylglycerol (14-methyl-hexadecanoyl, anteiso-C17) + 0.010648 Phosphatidylglycerol (15-methyl-hexadecanoyl, iso-C17) + 0.15452 L-phenylalanine + 0.0030965 Protoheme + 0.18435 L-proline + Protein biosynthesis + 0.0030965 Putrescine + 0.0030965 Pyridoxal 5-phosphate + 0.0030965 Ubiquinone-8 + 0.0030965 Riboflavin + RNA transcription + 0.17946 L-serine + 0.0030965 Siroheme + 0.0030965 sulfate + 0.0030965 Spermidine + 0.0030965 5,6,7,8-Tetrahydrofolate + 0.0030965 Thiamine diphosphate + 0.21107 L-threonine + 0.047202 L-tryptophan + 0.12068 L-tyrosine + 0.025011 Undecaprenyl diphosphate + 0.090832 UTP + 0.35223 L-valine + 0.0030965 Zinc => 0.025011 Peptidoglycan polymer (n-1 subunits) + 40 ADP + 0.0030965 apoprotein + Produced biomass + 0.0030965 Cobinamide + 0.0030965 5,6-Dimethylbenzimidazole + 40 proton + 39.9969 hydrogenphosphate + 0.4846 Diphosphate